# Arginine biosynthesis - Paracoccus fistulariae
KEGG pathway pfis00220
Organism: Paracoccus fistulariae (Prokaryotes > Bacteria > Alphaproteobacteria > Paracoccus)
Derived from the reference map by orthology, which does not show that the pathway is active here.
Only part of this genome's gene assignments is listed here.
Class: Metabolism > Amino acid metabolism

Ornithine biosynthesis, glutamate => ornithine (module M00028, complete in this genome)
(1) L-Glutamate => N-Acetyl-L-glutamate. Acetyl-CoA + L-Glutamate <=> CoA + N-Acetyl-L-glutamate (R00259, EC 2.3.1.1). Catalysed by glutamate N-acetyltransferase / amino-acid N-acetyltransferase: argJ (JHX87_14395).
(2) N-Acetyl-L-glutamate => N-Acetyl-L-glutamate 5-phosphate. ATP + N-Acetyl-L-glutamate <=> ADP + N-Acetyl-L-glutamate 5-phosphate (R02649, EC 2.7.2.8). Catalysed by acetylglutamate kinase: argB (JHX87_15670).
(3) N-Acetyl-L-glutamate 5-phosphate => N-Acetyl-L-glutamate 5-semialdehyde. N-Acetyl-L-glutamate 5-semialdehyde + Orthophosphate + NADP+ <=> N-Acetyl-L-glutamate 5-phosphate + NADPH + H+ (R03443, EC 1.2.1.38). Catalysed by N-acetyl-gamma-glutamyl-phosphate reductase: argC (JHX87_12600).
(4) N-Acetyl-L-glutamate 5-semialdehyde => N-Acetylornithine. N-Acetylornithine + 2-Oxoglutarate <=> N-Acetyl-L-glutamate 5-semialdehyde + L-Glutamate (R02283, EC 2.6.1.11). Catalysed by acetylornithine/N-succinyldiaminopimelate aminotransferase: JHX87_15185.
(5) N-Acetylornithine => L-Ornithine. N-Acetylornithine + H2O <=> Acetate + L-Ornithine (R00669, EC 3.5.1.16). Catalysed by acetylornithine deacetylase: argE (JHX87_13985). Alternatively: N-Acetylornithine + L-Glutamate <=> L-Ornithine + N-Acetyl-L-glutamate (R02282, EC 2.3.1.35). Catalysed by glutamate N-acetyltransferase / amino-acid N-acetyltransferase: argJ.

Arginine biosynthesis, glutamate => acetylcitrulline => arginine (module M00845, partly present)
(1) L-Glutamate => N-Acetyl-L-glutamate. Reaction R00259 (argJ), as in step 1 of module M00028.
(2) N-Acetyl-L-glutamate => N-Acetyl-L-glutamate 5-phosphate. Reaction R02649 (argB), as in step 2 of module M00028.
(3) N-Acetyl-L-glutamate 5-phosphate => N-Acetyl-L-glutamate 5-semialdehyde. Reaction R03443 (argC), as in step 3 of module M00028.
(4) N-Acetyl-L-glutamate 5-semialdehyde => N-Acetylornithine. Reaction R02283 (JHX87_15185), as in step 4 of module M00028.
(5) N-Acetylornithine + Carbamoyl phosphate => N-Acetyl-L-citrulline. Reaction R07245.
(6) N-Acetyl-L-citrulline => L-Citrulline. N-Acetyl-L-citrulline + H2O <=> Acetate + L-Citrulline (R09107, EC 3.5.1.16). Catalysed by acetylornithine deacetylase: argE.
(7) L-Citrulline + L-Aspartate => N-(L-Arginino)succinate. Reaction R01954.
(8) N-(L-Arginino)succinate => L-Arginine + Fumarate. N-(L-Arginino)succinate <=> Fumarate + L-Arginine (R01086, EC 4.3.2.1). Catalysed by argininosuccinate lyase: argH (JHX87_14295).

Ornithine-ammonia cycle (module M00978, partly present)
(1) Ammonia => L-Glutamine. ATP + L-Glutamate + Ammonia <=> ADP + Orthophosphate + L-Glutamine (R00253, EC 6.3.1.2). Catalysed by glutamine synthetase: JHX87_04755, glnA (JHX87_05820), JHX87_05905.
(2) L-Glutamine => Carbamoyl phosphate. 2 ATP + L-Glutamine + HCO3- + H2O <=> 2 ADP + Orthophosphate + L-Glutamate + Carbamoyl phosphate (R00575, EC 6.3.5.5). Catalysed by carbamoyl-phosphate synthase large subunit: carB (JHX87_13085); carbamoyl-phosphate synthase small subunit: carA (JHX87_07415).
(3) Carbamoyl phosphate => L-Citrulline. Carbamoyl phosphate + L-Ornithine <=> Orthophosphate + L-Citrulline (R01398, EC 2.1.3.3). Catalysed by ornithine carbamoyltransferase: argF (JHX87_15190).
(4) L-Citrulline => N-(L-Arginino)succinate. Reaction R01954.
(5) N-(L-Arginino)succinate => L-Arginine. Reaction R01086 (argH), as in step 8 of module M00845.
(6) L-Arginine => CO2 + Ammonia. Reaction R13308.

Further reactions
* L-Arginine => L-Ornithine + Urea. L-Arginine + H2O <=> L-Ornithine + Urea (R00551, EC 3.5.3.1). Catalysed by arginase: rocF (JHX87_15135).
* L-Glutamine => Ammonia. L-Glutamine + H2O <=> L-Glutamate + Ammonia (R00256, EC 3.5.1.2, 6.3.5.5). Catalysed by carbamoyl-phosphate synthase large subunit: carB; carbamoyl-phosphate synthase small subunit: carA; phosphoribosylformylglycinamidine synthase subunit PurQ / glutaminase: purQ (JHX87_14990).
* Urea => Ammonia + HCO3-. Urea + 2 H2O <=> HCO3- + 2 Ammonia (R13420, EC 3.5.1.5). Catalysed by urease subunit alpha: ureC (JHX87_09915).
* 2-Oxoglutarate => L-Glutamate. L-Aspartate + 2-Oxoglutarate <=> Oxaloacetate + L-Glutamate (R00355, EC 2.6.1.1). Catalysed by aspartate aminotransferase: JHX87_13495.

Modules complete in this genome
* Ornithine biosynthesis, glutamate => ornithine (M00028)
